A KEGG organism pathway
Organism: Aerosticca soli (Prokaryotes > Bacteria > other Gammaproteobacteria > Aerosticca)
Projected from a reference pathway through KEGG orthologs, so not all of it need apply to this organism.
Only part of this genome's gene assignments is listed here.

[Genes]
  ALSL_0073: exodeoxyribonuclease III [K01142; EC 3.1.11.2]
  ALSL_2584: exodeoxyribonuclease III [K01142; EC 3.1.11.2]
  ALSL_0304: DNA-3-methyladenine glycosylase [K01246; EC 3.2.2.20]
  ALSL_1125: DNA ligase [K01972; EC 6.5.1.2]
  ALSL_0142: DNA polymerase I [K02335; EC 2.7.7.7]
  ALSL_2420: A/G-specific adenine glycosylase [K03575; EC 3.2.2.31]
  ALSL_2623: uracil-DNA glycosylase, family 1 [K03648; EC 3.2.2.27]
  ALSL_1336: single-stranded-DNA-specific exonuclease [K07462; EC 3.1.-.-]
  ALSL_0106: formamidopyrimidine-DNA glycosylase [K10563; EC 3.2.2.23, 4.2.99.18]
  ALSL_1032: endonuclease III [K10773; EC 3.2.2.-, 4.2.99.18]

This pathway is Base excision repair - Aerosticca soli.
KEGG pathway rbd03410
Class: Genetic Information Processing > Replication and repair
